NAD(+) biosynthesis in Brucella abortus 2308

Class: Cofactor biosynthesis. Proteins placed by automatic annotation (unreviewed entries).

Sub-pathway: NAD(+) from deamido-NAD(+) (L-Gln route)
Step 1 of 1: NAD(+) synthase (glutamine-hydrolyzing) (EC 6.3.5.1). Genes: nadE (BAB1_1033, Q2YQ57)
  deamido-NAD(+) + L-glutamine + ATP + H2O = L-glutamate + AMP + diphosphate + NAD(+) + H(+) [RHEA:24384]
